Organism: Caulobacter henricii. Proteins placed by automatic annotation (unreviewed entries).

Sub-pathway: (S)-tetrahydrodipicolinate from L-aspartate
Step 1 of 4: aspartate kinase (EC 2.7.2.4). Genes: AQ619_03415 (A0A0P0NXV3)
  L-aspartate + ATP = 4-phospho-L-aspartate + ADP [RHEA:23776]
Step 2 of 4: aspartate-semialdehyde dehydrogenase (EC 1.2.1.11). Genes: asd (AQ619_00750, A0A0P0NVI7), asd (AQ619_01170, A0A0P0NVN5)
  L-aspartate 4-semialdehyde + phosphate + NADP(+) = 4-phospho-L-aspartate + NADPH + H(+) [RHEA:24284]
Step 3 of 4: 4-hydroxy-tetrahydrodipicolinate synthase (EC 4.3.3.7). Genes: dapA (AQ619_06645, A0A0P0NYI4)
  L-aspartate 4-semialdehyde + pyruvate = (2S,4S)-4-hydroxy-2,3,4,5-tetrahydrodipicolinate + H2O + H(+) [RHEA:34171]
Step 4 of 4: 4-hydroxy-tetrahydrodipicolinate reductase (EC 1.17.1.8). Genes: dapB (AQ619_00510, A0A0P0NVD0)
  (S)-2,3,4,5-tetrahydrodipicolinate + NAD(+) + H2O = (2S,4S)-4-hydroxy-2,3,4,5-tetrahydrodipicolinate + NADH + H(+) [RHEA:35323]
  (S)-2,3,4,5-tetrahydrodipicolinate + NADP(+) + H2O = (2S,4S)-4-hydroxy-2,3,4,5-tetrahydrodipicolinate + NADPH + H(+) [RHEA:35331]

Sub-pathway: LL-2,6-diaminopimelate from (S)-tetrahydrodipicolinate (succinylase route)
Step 1 of 3: 2,3,4,5-tetrahydropyridine-2,6-dicarboxylate N-succinyltransferase (EC 2.3.1.117). Genes: dapD (AQ619_15905, A0A0P0P2Q9)
  (S)-2,3,4,5-tetrahydrodipicolinate + succinyl-CoA + H2O = (S)-2-succinylamino-6-oxoheptanedioate + CoA [RHEA:17325]
Step 3 of 3: succinyl-diaminopimelate desuccinylase (EC 3.5.1.18). Genes: dapE (AQ619_15925, A0A0P0P2E0)
  N-succinyl-(2S,6S)-2,6-diaminopimelate + H2O = (2S,6S)-2,6-diaminopimelate + succinate [RHEA:22608]

Sub-pathway: DL-2,6-diaminopimelate from LL-2,6-diaminopimelate
Step 1 of 1: diaminopimelate epimerase (EC 5.1.1.7). Genes: dapF (AQ619_17635, A0A0P0P3X9)
  (2S,6S)-2,6-diaminopimelate = meso-2,6-diaminopimelate [RHEA:15393]

Sub-pathway: L-lysine from DL-2,6-diaminopimelate
Step 1 of 1: diaminopimelate decarboxylase (EC 4.1.1.20). Genes: lysA (AQ619_10765, A0A0P0P007)
  meso-2,6-diaminopimelate + H(+) = L-lysine + CO2 [RHEA:15101]

Pathway: L-lysine biosynthesis via DAP pathway (amino-acid biosynthesis) in Caulobacter henricii.
